# Chromatin organisation > post-translational histone modification > histone acetylation > NuA4 histone acetyltransferase complex > TINTIN module > methylation reader component MRG

Organism: Chenopodium quinoa
Source: MapMan bin assignment (PLAZA 5.0)

Genes assigned to this bin (2):
- AUR62038257
- LOC110682360 (protein MRG1-like)

Identifier: 12.3.1.1.3.2
Parent bin: Chromatin organisation > post-translational histone modification > histone acetylation > NuA4 histone acetyltransferase complex > TINTIN module
